A KEGG organism pathway
Organism: Tenacibaculum singaporense (Prokaryotes > Bacteria > Bacteroidota > Tenacibaculum)
Genes are placed on KEGG's reference pathway by orthology. The organism may not use every step.

Reaction sequence 1
1) Oxaloacetate => Phosphoenolpyruvate. ATP + Oxaloacetate <=> ADP + Phosphoenolpyruvate + CO2 (R00341, EC 4.1.1.49). Catalysed by phosphoenolpyruvate carboxykinase (ATP): pckA (D6T69_15390).
2) Phosphoenolpyruvate <=> 2-Phospho-D-glycerate. 2-Phospho-D-glycerate <=> Phosphoenolpyruvate + H2O (R00658, EC 4.2.1.11). Catalysed by enolase 1/2/3: D6T69_13770.
3) 2-Phospho-D-glycerate <=> 3-Phospho-D-glycerate (R01518, EC 5.4.2.12). Catalysed by 2,3-bisphosphoglycerate-independent phosphoglycerate mutase: D6T69_00355.
4) 3-Phospho-D-glycerate <=> 3-Phospho-D-glyceroyl phosphate. ATP + 3-Phospho-D-glycerate <=> ADP + 3-Phospho-D-glyceroyl phosphate (R01512, EC 2.7.2.3). Catalysed by phosphoglycerate kinase: D6T69_01725.
5) 3-Phospho-D-glyceroyl phosphate <=> D-Glyceraldehyde 3-phosphate. D-Glyceraldehyde 3-phosphate + Orthophosphate + NAD+ <=> 3-Phospho-D-glyceroyl phosphate + NADH + H+ (R01061, EC 1.2.1.12). Catalysed by glyceraldehyde 3-phosphate dehydrogenase (phosphorylating): gap (D6T69_11505), D6T69_12040.
6) D-Glyceraldehyde 3-phosphate <=> Glycerone phosphate (R01015, EC 5.3.1.1). Catalysed by triosephosphate isomerase (TIM): D6T69_14660.
7) Glycerone phosphate + D-Glyceraldehyde 3-phosphate <=> D-Fructose 1,6-bisphosphate. D-Fructose 1,6-bisphosphate <=> Glycerone phosphate + D-Glyceraldehyde 3-phosphate (R01068, EC 4.1.2.13). Catalysed by fructose-bisphosphate aldolase, class II: D6T69_15685.
8) D-Fructose 1,6-bisphosphate => D-Fructose 6-phosphate. D-Fructose 1,6-bisphosphate + H2O <=> D-Fructose 6-phosphate + Orthophosphate (R00762, EC 3.1.3.11). Catalysed by fructose-1,6-bisphosphatase I: D6T69_03485.

Reaction sequence 2
1) Pyruvate + Thiamin diphosphate => 2-(alpha-Hydroxyethyl)thiamine diphosphate. Pyruvate + Thiamin diphosphate <=> 2-(alpha-Hydroxyethyl)thiamine diphosphate + CO2 (R00014, EC 1.2.4.1). Catalysed by pyruvate dehydrogenase E1 component subunit alpha: pdhA (D6T69_13175); pyruvate dehydrogenase E1 component subunit beta: D6T69_04505.
2) 2-(alpha-Hydroxyethyl)thiamine diphosphate + Enzyme N6-(lipoyl)lysine <=> [Dihydrolipoyllysine-residue acetyltransferase] S-acetyldihydrolipoyllysine + Thiamin diphosphate (R03270, EC 1.2.4.1). Catalysed by pyruvate dehydrogenase E1 component subunit alpha: pdhA; pyruvate dehydrogenase E1 component subunit beta: D6T69_04505.
3) [Dihydrolipoyllysine-residue acetyltransferase] S-acetyldihydrolipoyllysine <=> Acetyl-CoA + Enzyme N6-(dihydrolipoyl)lysine. Acetyl-CoA + Enzyme N6-(dihydrolipoyl)lysine <=> CoA + [Dihydrolipoyllysine-residue acetyltransferase] S-acetyldihydrolipoyllysine (R02569, EC 2.3.1.12). Catalysed by pyruvate dehydrogenase E2 component (dihydrolipoyllysine-residue acetyltransferase): D6T69_13180.
Alternative to steps 1-3: Pyruvate => Acetyl-CoA. Pyruvate + CoA + NAD+ <=> Acetyl-CoA + CO2 + NADH + H+ (R00209, EC 1.2.1.104). Catalysed by pyruvate dehydrogenase E1 component subunit alpha: pdhA; pyruvate dehydrogenase E1 component subunit beta: D6T69_04505; dihydrolipoyl dehydrogenase: lpdA (D6T69_11305), lpdA (D6T69_15140); pyruvate dehydrogenase E2 component (dihydrolipoyllysine-residue acetyltransferase): D6T69_13180.
4) Enzyme N6-(dihydrolipoyl)lysine <=> Enzyme N6-(lipoyl)lysine. Enzyme N6-(dihydrolipoyl)lysine + NAD+ <=> Enzyme N6-(lipoyl)lysine + NADH + H+ (R07618, EC 1.8.1.4). Catalysed by dihydrolipoyl dehydrogenase: lpdA.

Reaction sequence 3 (genes listed for only part of it)
1) alpha-D-Glucose => alpha-D-Glucose 6-phosphate. Reaction R01786 or R02189 or R09085. No gene is listed for this step.
2) alpha-D-Glucose 6-phosphate <=> D-Fructose 6-phosphate (R13199, EC 5.3.1.9). Catalysed by glucose-6-phosphate isomerase: D6T69_01780.
3) D-Fructose 6-phosphate => D-Fructose 1,6-bisphosphate. ATP + D-Fructose 6-phosphate <=> ADP + D-Fructose 1,6-bisphosphate (R00756, EC 2.7.1.11). Catalysed by 6-phosphofructokinase 1: pfkA (D6T69_11510).
4) D-Fructose 1,6-bisphosphate <=> Glycerone phosphate + D-Glyceraldehyde 3-phosphate. Reaction R01068 (D6T69_15685), as in step 7 of reaction sequence 1.
5) Glycerone phosphate <=> D-Glyceraldehyde 3-phosphate. Reaction R01015 (D6T69_14660), as in step 6 of reaction sequence 1.
6) D-Glyceraldehyde 3-phosphate <=> 3-Phospho-D-glyceroyl phosphate. Reaction R01061 (gap, D6T69_12040), as in step 5 of reaction sequence 1.
7) 3-Phospho-D-glyceroyl phosphate <=> 3-Phospho-D-glycerate. Reaction R01512 (D6T69_01725), as in step 4 of reaction sequence 1.
8) 3-Phospho-D-glycerate <=> 2-Phospho-D-glycerate. Reaction R01518 (D6T69_00355), as in step 3 of reaction sequence 1.
9) 2-Phospho-D-glycerate <=> Phosphoenolpyruvate. Reaction R00658 (D6T69_13770), as in step 2 of reaction sequence 1.
10) Phosphoenolpyruvate => Pyruvate. ATP + Pyruvate <=> ADP + Phosphoenolpyruvate (R00200, EC 2.7.1.40). Catalysed by pyruvate kinase: pyk (D6T69_03825).

Further reactions
alpha-D-Glucose 6-phosphate <=> beta-D-Glucose 6-phosphate (R02739, EC 5.3.1.9). Catalysed by glucose-6-phosphate isomerase: D6T69_01780.
alpha-D-Glucose 6-phosphate <=> beta-D-Fructose 6-phosphate (R02740, EC 5.3.1.9). Catalysed by glucose-6-phosphate isomerase: D6T69_01780.
Acetate => Acetyl-CoA. ATP + Acetate + CoA <=> AMP + Diphosphate + Acetyl-CoA (R00235, EC 6.2.1.1). Catalysed by acetyl-CoA synthetase: acs (D6T69_07665).
Acetaldehyde <=> Acetate. Acetaldehyde + NAD+ + H2O <=> Acetate + NADH + H+ (R00710, EC 1.2.1.3). Catalysed by aldehyde dehydrogenase (NAD+): D6T69_04890.
D-Glucose 1-phosphate => alpha-D-Glucose. D-Glucose 1-phosphate + H2O <=> alpha-D-Glucose + Orthophosphate (R00947, EC 3.1.3.10). Catalysed by glucose-1-phosphatase: D6T69_09780.
D-Glucose 1-phosphate <=> alpha-D-Glucose 6-phosphate (R00959, EC 5.4.2.2). Catalysed by phosphoglucomutase: D6T69_09430.

Name of this pathway: Glycolysis / Gluconeogenesis - Tenacibaculum singaporense
KEGG pathway tsig00010
Class: Metabolism > Carbohydrate metabolism

Modules complete in this genome
Glycolysis, core module involving three-carbon compounds (M00002)
Gluconeogenesis, oxaloacetate => fructose-6P (M00003)
Pyruvate oxidation, pyruvate => acetyl-CoA (M00307)
